Organism: Corynebacterium qintianiae. Proteins placed by automatic annotation (unreviewed entries).

Member: glucose-1-phosphate adenylyltransferase (EC 2.7.7.27). Genes: glgC (G7Y29_04075, A0A7T0PGL0)
  alpha-D-glucose 1-phosphate + ATP + H(+) = ADP-alpha-D-glucose + diphosphate [RHEA:12120]
Other members. Genes: glgB (G7Y29_04375, A0A7T0KPD8)

Pathway: glycogen biosynthesis (glycan biosynthesis) in Corynebacterium qintianiae.
